# External stimuli response > pathogen > defense mechanisms > defensin activities > defensin (PDF3)

Organism: Solanum lycopersicum
Source: MapMan bin assignment (MapMan store resource 539)

Genes assigned to this bin (10):
- Solyc01g017870
- Solyc05g012170
- Solyc05g012172
- Solyc05g012173
- Solyc05g012177
- Solyc07g005655
- Solyc07g150139
- Solyc10g074443
- Solyc10g074447
- Solyc10g074465

Identifier: 26.9.3.2.3
Parent bin: External stimuli response > pathogen > defense mechanisms > defensin activities
